Cell cycle organisation > mitosis and meiosis > chromosome segregation > kinetochore proteins > center kinetochore protein (Mis12)
Micromonas commoda, MapMan bin assignment (PLAZA 5.0)

Identifier: 13.3.2.3.3
Parent bin: Cell cycle organisation > mitosis and meiosis > chromosome segregation > kinetochore proteins

Genes assigned to this bin (1):
- MCO11G632
